# RNA degradation - Helobdella robusta
KEGG pathway hro03018
Organism: Helobdella robusta (Eukaryotes > Animals > other Protostomes > Annelids)
Projected from a reference pathway through KEGG orthologs, so not all of it need apply to this organism.
Class: Genetic Information Processing > Folding, sorting and degradation

Interactions and regulation (reference wiring, genes placed by orthology):
- Key: -> activation, -| inhibition, => induced expression, =| repressed expression, --- binding, -+- dissociation, ..> indirect effect, -/- lost interaction, ... state change.
- HELRODRAFT_185682 [PABPC]/HELRODRAFT_69344 [PABPC] --- HELRODRAFT_126295 [TOB]/HELRODRAFT_136387 [TOB]
- HELRODRAFT_185682 [PABPC]/HELRODRAFT_69344 [PABPC] -> HELRODRAFT_111155 [CNOT7_8]/HELRODRAFT_113741 [CNOT7_8]/HELRODRAFT_81531 [CNOT7_8]

Genes:
- HELRODRAFT_70549: hypothetical protein [K12584; EC 3.6.1.59]
- HELRODRAFT_102273: hypothetical protein [K07573]
- HELRODRAFT_116445: hypothetical protein [K03679]
- HELRODRAFT_90168: hypothetical protein [K03681]
- HELRODRAFT_160596: hypothetical protein [K12586]
- HELRODRAFT_108114: hypothetical protein [K12589]
- HELRODRAFT_95842: hypothetical protein [K11600]
- HELRODRAFT_88777: hypothetical protein [K12590]
- HELRODRAFT_132487: hypothetical protein [K03678]
- HELRODRAFT_189048: hypothetical protein [K12585; EC 3.1.13.-]
- HELRODRAFT_112893: hypothetical protein [K12591; EC 3.1.13.-]
- HELRODRAFT_174618: hypothetical protein [K12592]
- HELRODRAFT_170223: hypothetical protein [K12593]
- HELRODRAFT_163054: hypothetical protein [K03514; EC 2.7.7.19]
- HELRODRAFT_78854: hypothetical protein [K03514; EC 2.7.7.19]
- HELRODRAFT_79937: hypothetical protein [K03514; EC 2.7.7.19]
- HELRODRAFT_96072: hypothetical protein [K12598; EC 5.6.2.6]
- HELRODRAFT_185706: hypothetical protein [K12602]
- HELRODRAFT_97810: hypothetical protein [K12603; EC 3.1.13.4]
- HELRODRAFT_157038: hypothetical protein [K12604]
- HELRODRAFT_78505: hypothetical protein [K12605]
- HELRODRAFT_113765: hypothetical protein [K12580]
- HELRODRAFT_124544: hypothetical protein [K12580]
- HELRODRAFT_194142: hypothetical protein [K12580]
- HELRODRAFT_111136: hypothetical protein [K10643; EC 2.3.2.27]
- HELRODRAFT_82635: hypothetical protein [K10643; EC 2.3.2.27]
- HELRODRAFT_111155: hypothetical protein [K12581]
- HELRODRAFT_113741: hypothetical protein [K12581]
- HELRODRAFT_81531: hypothetical protein [K12581]
- HELRODRAFT_70559: hypothetical protein [K12606]
- HELRODRAFT_188650: hypothetical protein [K12607]
- HELRODRAFT_193079: hypothetical protein [K01148; EC 3.1.13.4]
- HELRODRAFT_126295: hypothetical protein [K14443]
- HELRODRAFT_136387: hypothetical protein [K14443]
- HELRODRAFT_185682: hypothetical protein [K13126]
- HELRODRAFT_69344: hypothetical protein [K13126]
- HELRODRAFT_64880: hypothetical protein [K12611; EC 3.-.-.-]
- HELRODRAFT_105717: hypothetical protein [K12613; EC 3.6.1.62]
- HELRODRAFT_159700: hypothetical protein [K12613; EC 3.6.1.62]
- HELRODRAFT_104628: hypothetical protein [K12614; EC 5.6.2.7]
- HELRODRAFT_192269: hypothetical protein [K12615]
- HELRODRAFT_69527: hypothetical protein [K16855; EC 3.6.1.62, 3.6.1.64]
- HELRODRAFT_102128: hypothetical protein [K12620]
- HELRODRAFT_156168: hypothetical protein [K12621]
- HELRODRAFT_156800: hypothetical protein [K12622]
- HELRODRAFT_166439: hypothetical protein [K12623]
- HELRODRAFT_71969: hypothetical protein [K12624]
- HELRODRAFT_156575: hypothetical protein [K12625]
- HELRODRAFT_67237: hypothetical protein [K12626]
- HELRODRAFT_100431: hypothetical protein [K12627]
- HELRODRAFT_157575: hypothetical protein [K01689; EC 4.2.1.11]
- HELRODRAFT_178270: hypothetical protein [K01689; EC 4.2.1.11]
- HELRODRAFT_184900: hypothetical protein [K01689; EC 4.2.1.11]
- HELRODRAFT_115530: hypothetical protein [K00962; EC 2.7.7.8]
- HELRODRAFT_186529: hypothetical protein [K00850; EC 2.7.1.11]
- HELRODRAFT_62554: hypothetical protein [K00850; EC 2.7.1.11]
- HELRODRAFT_63110: hypothetical protein [K00850; EC 2.7.1.11]
- HELRODRAFT_63192: hypothetical protein [K00850; EC 2.7.1.11]
- HELRODRAFT_185768: hypothetical protein [K04043]
- HELRODRAFT_186090: hypothetical protein [K04077; EC 5.6.1.7]
